Myo-inositol degradation into D-glucuronate in Liparis tanakae

Class: Polyol metabolism. Proteins placed by automatic annotation (unreviewed entries).

Sub-pathway: D-glucuronate from myo-inositol
Step 1 of 1: inositol oxygenase (EC 1.13.99.1). Genes: miox (EYF80_066666, A0A4Z2E358)
  myo-inositol + O2 = D-glucuronate + H2O + H(+) [RHEA:23696]
